Phenazine biosynthesis - Streptomyces nigra
KEGG pathway snz00405
Organism: Streptomyces nigra (Prokaryotes > Bacteria > Actinomycetota > Streptomyces)
Genes are placed on KEGG's reference pathway by orthology. The organism may not use every step.
Only part of this genome's gene assignments is listed here.
Class: Metabolism > Biosynthesis of other secondary metabolites

Reactions
  Chorismate => Anthranilate. Chorismate + L-Glutamine <=> Anthranilate + Pyruvate + L-Glutamate (R00986, EC 4.1.3.27). Catalysed by anthranilate synthase component I: DC008_08590.
